A KEGG organism pathway
Organism: Pseudomonas siliginis (Prokaryotes > Bacteria > other Gammaproteobacteria > Pseudomonas)
Genes are placed on KEGG's reference pathway by orthology. The organism may not use every step.
Only part of this genome's gene assignments is listed here.

Reactions:
- Hydrogen selenide => Selenophosphoric acid. ATP + Hydrogen selenide + H2O <=> AMP + Selenophosphoric acid + Orthophosphate (R03595, EC 2.7.9.3). Catalysed by selenide, water dikinase: selD (NF676_17610).
- L-Seryl-tRNA(Sec) + Selenophosphoric acid => L-Selenocysteinyl-tRNA(Sec). L-Seryl-tRNA(Sec) + Selenophosphoric acid <=> L-Selenocysteinyl-tRNA(Sec) + Orthophosphate (R08219, EC 2.9.1.1). Catalysed by L-seryl-tRNA(Ser) seleniumtransferase: selA (NF676_14385).
- Selenate => Adenylyl selenate. ATP + Selenate <=> Diphosphate + Adenylyl selenate (R04929, EC 2.7.7.4). Catalysed by bifunctional enzyme CysN/CysC: cysN (NF676_04975); sulfate adenylyltransferase subunit 2: cysD (NF676_04970).
- Selenohomocysteine => L-Selenomethionine. Selenohomocysteine + 5-Methyltetrahydropteroyltri-L-glutamate <=> L-Selenomethionine + Tetrahydropteroyltri-L-glutamate (R09365, EC 2.1.1.13, 2.1.1.14). Catalysed by 5-methyltetrahydrofolate--homocysteine methyltransferase: metH (NF676_12360); 5-methyltetrahydropteroyltriglutamate--homocysteine methyltransferase: metE (NF676_15560).
- L-Selenomethionine => Selenomethionyl-tRNA(Met). ATP + L-Selenomethionine + tRNA(Met) <=> AMP + Diphosphate + Selenomethionyl-tRNA(Met) (R04773, EC 6.1.1.10). Catalysed by methionyl-tRNA synthetase: metG (NF676_21400).

This pathway is Selenocompound metabolism - Pseudomonas siliginis.
KEGG pathway psii00450
Class: Metabolism > Metabolism of other amino acids
